One subsystem of AGORA2 Gemella haemolysans M341, a genome-scale metabolic model of Gemella haemolysans M341, version 2.01: 5 reactions and 7 genes.
Reactions are grouped by the subsystem they have in other AGORA2 strains.

- 3,4-Dihydroxymandelaldehyde + H+ + NADH <=> 3,4-Dihydroxyphenylethyleneglycol + NAD+ in the cytoplasm. 3, 4-Dihydroxyphenylethyleneglycol:NAD+ Oxidoreductase (EC 1.1.1.1), encoded by HMPREF0428_RS09380. Rhea 31150; KEGG R04880; MetaNetX MNXR94833.
- Maleylpyruvate <=> 3-Fumarylpyruvate in the cytoplasm. 3-Maleylpyruvate cis-trans-isomerase, encoded by WP_003146951.1.
- ATP + H+ + Protein tyrosine <=> Protein Tyrosine Phosphate + ADP in the cytoplasm. ATP:[protein]-L-tyrosine O-phosphotransferase (receptor-type), encoded by WP_003147439.1 or WP_003146263.1 or HMPREF0428_RS06630 or WP_003147153.1.
- H2O + L-tyrosine => Ammonium + Phenol + Pyruvate in the cytoplasm. L tyrosine phenol lyase deaminating pyruvate forming (EC 4.1.99.19), no gene assigned. MetaNetX MNXR93683.
- 2-Oxoglutarate + L-tyrosine <=> 3-(4-hydroxyphenyl)pyruvate + L-glutamate in the cytoplasm. Tyrosine Transaminase (EC 2.6.1.1, 2.6.1.5, 2.6.1.57, 2.6.1.9), encoded by 562981.3.164_21.peg. KEGG R00734; MetaNetX MNXR105000.

Subsystem: Tyrosine metabolism